Organism: Melghiribacillus thermohalophilus. Proteins placed by automatic annotation (unreviewed entries).

Sub-pathway: L-ornithine and urea from L-arginine
Step 1 of 1: arginase (EC 3.5.3.1). Genes: EDD68_1329 (A0A4R3MPM3)
  L-arginine + H2O = urea + L-ornithine [RHEA:20569]

Pathway: urea cycle (nitrogen metabolism) in Melghiribacillus thermohalophilus.
